Organism: Halothiobacillus neapolitanus c2, genome GCF_000024765.1 (Gammaproteobacteria); 4 of 4 orthologous groups of one pathway present.

- SerA, Phosphoglycerate dehydrogenase (COG0111; EC 1.1.1.95): HNEAP_RS06705 (WP_012824205.1, 387 aa)
  (2R)-3-phosphoglycerate + NAD(+) = 3-phosphooxypyruvate + NADH + H(+)
- SerC, Phosphoserine aminotransferase (COG1932; EC 2.6.1.52): HNEAP_RS06710 (WP_012824206.1, 363 aa), HNEAP_RS09680 (WP_012824800.1, 371 aa)
  (1) O-phospho-L-serine + 2-oxoglutarate = 3-phosphooxypyruvate + L-glutamate. (2) 4-(phosphooxy)-L-threonine + 2-oxoglutarate = (R)-3-hydroxy-2-oxo-4-phosphooxybutanoate + L-glutamate
- SerB, Phosphoserine phosphatase (COG0560; EC 3.1.3.3): HNEAP_RS04970 (WP_012823863.1, 218 aa)
  (1) O-phospho-L-serine + H2O = L-serine + phosphate. (2) O-phospho-D-serine + H2O = D-serine + phosphate
- GlyA, Glycine/serine hydroxymethyltransferase (COG0112; EC 2.1.2.1): HNEAP_RS09300 (WP_012824726.1, 417 aa)
  (6R)-5,10-methylene-5,6,7,8-tetrahydrofolate + glycine + H2O = (6S)-5,6,7,8-tetrahydrofolate + L-serine

Pathway or system: Serine biosynthesis.
